Pyridoxal 5'-phosphate biosynthesis in Ceratocystis platani

Class: Cofactor biosynthesis. Proteins placed by automatic annotation (unreviewed entries).

Member: pyridoxal 5'-phosphate synthase (glutamine hydrolyzing) (EC 4.3.3.6). Genes: PDX1 (CFO_g2087, A0A0F8BSP4)
  aldehydo-D-ribose 5-phosphate + D-glyceraldehyde 3-phosphate + L-glutamine = pyridoxal 5'-phosphate + L-glutamate + phosphate + 3 H2O + H(+) [RHEA:31507]
